# Lysine biosynthesis - Hypericibacter terrae
KEGG pathway htq00300
Organism: Hypericibacter terrae (Prokaryotes > Bacteria > Alphaproteobacteria > Hypericibacter)
Genes are placed on KEGG's reference pathway by orthology. The organism may not use every step.
Class: Metabolism > Amino acid metabolism

Lysine biosynthesis, succinyl-DAP pathway, aspartate => lysine (module M00016, complete in this genome)
(1) L-Aspartate => 4-Phospho-L-aspartate. ATP + L-Aspartate <=> ADP + 4-Phospho-L-aspartate (R00480, EC 2.7.2.4). Catalysed by aspartate kinase: FRZ44_44680.
(2) 4-Phospho-L-aspartate => L-Aspartate 4-semialdehyde. L-Aspartate 4-semialdehyde + Orthophosphate + NADP+ <=> 4-Phospho-L-aspartate + NADPH + H+ (R02291, EC 1.2.1.11). Catalysed by aspartate-semialdehyde dehydrogenase: asd (FRZ44_48940).
(3) L-Aspartate 4-semialdehyde => (2S,4S)-4-Hydroxy-2,3,4,5-tetrahydrodipicolinate. L-Aspartate 4-semialdehyde + Pyruvate <=> (2S,4S)-4-Hydroxy-2,3,4,5-tetrahydrodipicolinate + H2O (R10147, EC 4.3.3.7). Catalysed by 4-hydroxy-tetrahydrodipicolinate synthase: FRZ44_08910, FRZ44_47090, dapA (FRZ44_20150).
(4) (2S,4S)-4-Hydroxy-2,3,4,5-tetrahydrodipicolinate => 2,3,4,5-Tetrahydrodipicolinate. 2,3,4,5-Tetrahydrodipicolinate + NAD+ + H2O <=> (2S,4S)-4-Hydroxy-2,3,4,5-tetrahydrodipicolinate + NADH + H+ (R04198, EC 1.17.1.8). Catalysed by 4-hydroxy-tetrahydrodipicolinate reductase: dapB (FRZ44_51210). Alternatively: 2,3,4,5-Tetrahydrodipicolinate + NADP+ + H2O <=> (2S,4S)-4-Hydroxy-2,3,4,5-tetrahydrodipicolinate + NADPH + H+ (R04199, EC 1.17.1.8). Catalysed by 4-hydroxy-tetrahydrodipicolinate reductase: dapB.
(5) 2,3,4,5-Tetrahydrodipicolinate => N-Succinyl-2-L-amino-6-oxoheptanedioate. Succinyl-CoA + 2,3,4,5-Tetrahydrodipicolinate + H2O <=> CoA + N-Succinyl-2-L-amino-6-oxoheptanedioate (R04365, EC 2.3.1.117). Catalysed by 2,3,4,5-tetrahydropyridine-2,6-dicarboxylate N-succinyltransferase: dapD (FRZ44_05120).
(6) N-Succinyl-2-L-amino-6-oxoheptanedioate <=> N-Succinyl-LL-2,6-diaminoheptanedioate. N-Succinyl-LL-2,6-diaminoheptanedioate + 2-Oxoglutarate <=> N-Succinyl-2-L-amino-6-oxoheptanedioate + L-Glutamate (R04475, EC 2.6.1.17). Catalysed by acetylornithine/N-succinyldiaminopimelate aminotransferase: argD (FRZ44_06070).
(7) N-Succinyl-LL-2,6-diaminoheptanedioate => LL-2,6-Diaminoheptanedioate. N-Succinyl-LL-2,6-diaminoheptanedioate + H2O <=> Succinate + LL-2,6-Diaminoheptanedioate (R02734, EC 3.5.1.18). Catalysed by succinyl-diaminopimelate desuccinylase: FRZ44_48060, FRZ44_37310, FRZ44_49930, dapE (FRZ44_05110).
(8) LL-2,6-Diaminoheptanedioate <=> meso-2,6-Diaminoheptanedioate (R02735, EC 5.1.1.7). Catalysed by diaminopimelate epimerase: dapF (FRZ44_49210), dapF (FRZ44_19700).
(9) meso-2,6-Diaminoheptanedioate => L-Lysine. meso-2,6-Diaminoheptanedioate <=> L-Lysine + CO2 (R00451, EC 4.1.1.20). Catalysed by diaminopimelate decarboxylase: lysA (FRZ44_46430).

Further reactions
meso-2,6-Diaminoheptanedioate => UDP-N-acetylmuramoyl-L-alanyl-gamma-D-glutamyl-meso-2,6-diaminopimelate. ATP + UDP-N-acetylmuramoyl-L-alanyl-D-glutamate + meso-2,6-Diaminoheptanedioate <=> ADP + Orthophosphate + UDP-N-acetylmuramoyl-L-alanyl-gamma-D-glutamyl-meso-2,6-diaminopimelate (R02788, EC 6.3.2.13). Catalysed by UDP-N-acetylmuramoyl-L-alanyl-D-glutamate--2,6-diaminopimelate ligase: murE (FRZ44_11310).
UDP-N-acetylmuramoyl-L-alanyl-gamma-D-glutamyl-meso-2,6-diaminopimelate => UDP-N-acetylmuramoyl-L-alanyl-D-glutamyl-6-carboxy-L-lysyl-D-alanyl-D-alanine. ATP + UDP-N-acetylmuramoyl-L-alanyl-gamma-D-glutamyl-meso-2,6-diaminopimelate + D-Alanyl-D-alanine <=> ADP + Orthophosphate + UDP-N-acetylmuramoyl-L-alanyl-D-glutamyl-6-carboxy-L-lysyl-D-alanyl-D-alanine (R04617, EC 6.3.2.10). Catalysed by UDP-N-acetylmuramoyl-tripeptide--D-alanyl-D-alanine ligase: murF (FRZ44_11300).
L-Homoserine <=> L-Aspartate 4-semialdehyde. L-Homoserine + NAD+ <=> L-Aspartate 4-semialdehyde + NADH + H+ (R01773, EC 1.1.1.3). Catalysed by homoserine dehydrogenase: FRZ44_21220.
L-Homoserine <=> L-Aspartate 4-semialdehyde. L-Homoserine + NADP+ <=> L-Aspartate 4-semialdehyde + NADPH + H+ (R01775, EC 1.1.1.3). Catalysed by homoserine dehydrogenase: FRZ44_21220.

Modules complete in this genome
Lysine biosynthesis, succinyl-DAP pathway, aspartate => lysine (M00016)
